Organism: Rattus norvegicus (translated from human by orthology)
Evidence: text mining, prediction, high-throughput screens or automatic expansion of pathway diagrams; not curated as such by hand

Text-mined or predicted regulation:
- Onecut1 induces transcription of [this gene product] [ExTRI, GEREDB; PMID 15381696, 18095340]
- Zfp263 regulates transcription of [this gene product] [ENCODE-proximal, PAZAR, DoRothEA confidence D; PMID 19887448]
- Transcription factors without a cited paper, each regulates transcription of [this gene product]: A0A8I5ZMQ8, Egr1, Fos [PAZAR, DoRothEA confidence D]; Suz12 [ENCODE-proximal]; Zbtb7a [ReMap, DoRothEA confidence D]

Target: Onecut3
Identifier: A0A8I5ZNY2